# Histidine metabolism - Lutaonella thermophila JCM 15069
KEGG pathway ltp00340
Organism: Lutaonella thermophila JCM 15069
Derived from the reference map by orthology, which does not show that the pathway is active here.
Only part of this genome's gene assignments is listed here.
Class: Metabolism > Amino acid metabolism

Reactions
  D-erythro-1-(Imidazol-4-yl)glycerol 3-phosphate => 3-(Imidazol-4-yl)-2-oxopropyl phosphate. D-erythro-1-(Imidazol-4-yl)glycerol 3-phosphate <=> 3-(Imidazol-4-yl)-2-oxopropyl phosphate + H2O (R03457, EC 4.2.1.19). Catalysed by imidazoleglycerol-phosphate dehydratase / histidinol-phosphatase: hisB (JCM15069_16210).
  3-(Imidazol-4-yl)-2-oxopropyl phosphate <=> L-Histidinol phosphate. L-Histidinol phosphate + 2-Oxoglutarate <=> 3-(Imidazol-4-yl)-2-oxopropyl phosphate + L-Glutamate (R03243, EC 2.6.1.9). Catalysed by histidinol-phosphate aminotransferase: hisC (JCM15069_16220).
  L-Histidinol phosphate => L-Histidinol. L-Histidinol phosphate + H2O <=> L-Histidinol + Orthophosphate (R03013, EC 3.1.3.15). Catalysed by imidazoleglycerol-phosphate dehydratase / histidinol-phosphatase: hisB.
